Pyrimidine metabolism in unclassified Ruminococcus (metagenomic species pangenome msp_0420)
Subsystem of Gut microbiome atlas model msp_0420, a genome-scale metabolic model of unclassified Ruminococcus (metagenomic species pangenome msp_0420). It holds 39 reactions.
The model file names no subsystems; reactions are grouped by the subsystem or pathway that their identifiers have in BiGG, VMH, KEGG or MetaCyc, so a group may be only a fragment of its pathway.

- H2O + CMP ⇌ ribose-5-phosphate + Cytosine in the cytosol. Cytidine-5'-monophosphate phosphoribo(deoxyribo)hydrolase (EC 3.2.2.10), no gene assigned.
- Phosphate + H+ + Cytidine ⇌ Cytosine + Ribose 1-phosphate in the cytosol. Cytidine:orthophosphate alpha-D-ribosyltransferase (EC 2.4.2.2), no gene assigned.
- Phosphate + H+ + Uridine ⇌ Uracil + Ribose 1-phosphate in the cytosol. Uridine:orthophosphate ribosyltransferase (EC 2.4.2.2, 2.4.2.3), no gene assigned.
- Uracil + PRPP → PPi + UMP in the cytosol. UMP:pyrophosphate phosphoribosyltransferase (EC 2.4.2.9), no gene assigned.
- ATP + UMP ⇌ ADP + UDP in the cytosol. ATP:nucleoside-phosphate phosphotransferase (EC 2.7.4.4, 2.7.4.14, 2.7.4.22, 2.7.4.-), no gene assigned.
- H+ + Orotidylic acid ⇌ CO2 + UMP in the cytosol. Orotidine-5'-phosphate carboxy-lyase (EC 4.1.1.23), no gene assigned.
- Phosphate + H+ + Deoxyuridine ⇌ Uracil + deoxyribose-1-phosphate in the cytosol. deoxyuridine:orthophosphate 2-deoxy-D-ribosyltransferase (EC 2.4.2.1, 2.4.2.4, 2.4.2.23, 2.4.2.2), no gene assigned.
- Phosphate + H+ + Thymidine ⇌ Thymine + deoxyribose-1-phosphate in the cytosol. Thymidine:orthophosphate deoxyribosyltransferase (EC 2.4.2.4), no gene assigned.
- ATP + CMP ⇌ ADP + CDP in the cytosol. ATP:CMP phosphotransferase (EC 2.7.4.14), no gene assigned.
- ATP + Cytidine → ADP + CMP in the cytosol. ATP:cytidine 5'-phosphotransferase (EC 2.7.1.48), no gene assigned.
- GTP + Cytidine → GDP + CMP in the cytosol. GTP:cytidine 5'-phosphotransferase (EC 2.7.1.48), no gene assigned.
- H2O + 2 ATP + L-Glutamine + H2CO3 → 2 ADP + Phosphate + L-Glutamate + H+ + Carbamoylphosphate in the cytosol. Carbon-dioxide:L-glutamine amido-ligase (ADP-forming, (EC 6.3.5.5), no gene assigned.
- L-Aspartate + Carbamoylphosphate → Phosphate + 2 H+ + N-Carbamoyl-L-aspartate in the cytosol. Carbamoyl-phosphate:L-aspartate carbamoyltransferase (EC 2.1.3.2), no gene assigned.
- H2O + S-Dihydroorotate ⇌ H+ + N-Carbamoyl-L-aspartate in the cytosol. (S)-Dihydroorotate amidohydrolase (EC 3.5.2.3), no gene assigned.
- ITP + Cytidine → CMP + IDP in the cytosol. ITP:cytidine 5'-phosphotransferase (EC 2.7.1.48), no gene assigned.
- H2O + UppppU → UTP + UMP in the cytosol. P1,P4-Bis(5'-nucleosyl)-tetraphosphate nucleotidohydrolase (EC 3.6.1.17), no gene assigned.
- UTP + Cytidine → UDP + CMP in the cytosol. UTP:cytidine 5'-phosphotransferase (EC 2.7.1.48), no gene assigned.
- ATP + NH3 + UTP ⇌ ADP + Phosphate + CTP + 2 H+ in the cytosol. UTP:ammonia ligase(ADP-forming) (EC 6.3.4.2), no gene assigned.
- H2O + ATP + L-Glutamine + UTP → ADP + Phosphate + L-Glutamate + CTP + 2 H+ in the cytosol. UTP:ammonia ligase(ADP-forming) (EC 6.3.4.2), no gene assigned.
- UTP + Uridine → UDP + UMP in the cytosol. UTP:uridine 5'-phosphotransferase (EC 2.7.1.48), no gene assigned.
- UTP + trdrd → H2O + dUTP + trdox in the cytosol. Ribonucleotide reductase: UTP (EC 1.17.4.2), no gene assigned.
- H2O + dUTP → PPi + dUMP in the cytosol. dUTP nucleotidohydrolase (EC 3.6.1.19, 3.6.1.23), no gene assigned.
- ATP + dUMP ⇌ ADP + dUDP in the cytosol. ATP:dTMP phosphotransferase (EC 2.7.4.4, 2.7.4.9), no gene assigned.
- H2O + dUMP → Phosphate + H+ + Deoxyuridine in the cytosol. 5'-nucleotidase (dUMP) (EC 3.1.3.5, 3.1.3.5), no gene assigned.
- ATP + Deoxyuridine → ADP + dUMP in the cytosol. ATP:deoxyuridine 5'-phosphotransferase (EC 2.7.1.21), no gene assigned.
- Uridine + dUTP → UMP + dUDP in the cytosol. dUTP:uridine 5'-phosphotransferase (EC 2.7.1.48), no gene assigned.
- dUTP + Cytidine → CMP + dUDP in the cytosol. dUTP:cytidine 5'-phosphotransferase (EC 2.7.1.48), no gene assigned.
- NADH + H+ + Orotate → NAD + S-Dihydroorotate in the cytosol. (S)-Dihydroorotate:(acceptor) oxidoreductase (EC 1.3.1.14, 1.3.99.11, 1.3.3.2), no gene assigned.
- PRPP + Orotate → PPi + Orotidylic acid in the cytosol. Orotidine-5'-phosphate:pyrophosphate phosphoribosyltransferase (EC 2.4.2.10), no gene assigned.
- H2O + H+ + Cytidine → NH3 + Uridine in the cytosol. Cytidine aminohydrolase (EC 3.5.4.5), no gene assigned.
- ATP + Uridine → ADP + UMP in the cytosol. ATP:uridine 5'-phosphotransferase (EC 2.7.1.48), no gene assigned.
- GTP + Uridine → GDP + UMP in the cytosol. GTP:uridine 5'-phosphotransferase (EC 2.7.1.48), no gene assigned.
- ITP + Uridine → IDP + UMP in the cytosol. ITP:uridine 5'-phosphotransferase (EC 2.7.1.48), no gene assigned.
- dGTP + Uridine → UMP + dGDP in the cytosol. dGTP:uridine 5'-phosphotransferase (EC 2.7.1.48), no gene assigned.
- dGTP + Cytidine → CMP + dGDP in the cytosol. dGTP:cytidine 5'-phosphotransferase (EC 2.7.1.48), no gene assigned.
- ATP + dTMP ⇌ ADP + dTDP in the cytosol. ATP:dTMP phosphotransferase (EC 2.7.4.12, 2.7.4.9), no gene assigned.
- H2O + H+ + Deoxycytidine → NH3 + Deoxyuridine in the cytosol. Deoxycytidine aminohydrolase (EC 3.5.4.14, 3.5.4.5), no gene assigned.
- NADP + trdrd → NADPH + H+ + trdox in the cytosol. TRDR (EC 1.6.4.5, 1.8.1.9), no gene assigned.
- UDP + trdrd → H2O + dUDP + trdox in the cytosol. 2'-Deoxyuridine 5'-diphosphate:oxidized-thioredoxin (EC 1.17.4.1), no gene assigned.